L-homocysteine biosynthesis in Microvirga vignae

Class: Amino-acid biosynthesis. Proteins placed by automatic annotation (unreviewed entries).

Sub-pathway: L-homocysteine from S-adenosyl-L-homocysteine
Step 1 of 1: adenosylhomocysteinase (EC 3.13.2.1). Genes: ahcY (AA309_06510, A0A0H1RG83)
  S-adenosyl-L-homocysteine + H2O = L-homocysteine + adenosine [RHEA:21708]
